Organism: Zoysia japonica ssp. nagirizaki
Source: MapMan bin assignment (PLAZA 5.0)

Genes assigned to this bin (18):
Zjn_sc00007.1.g02450.1.sm.mkhc, Zjn_sc00007.1.g03310.1.am.mkhc, Zjn_sc00009.1.g09870.1.am.mk, Zjn_sc00014.1.g04820.1.am.mkhc, Zjn_sc00017.1.g00010.1.am.mk, Zjn_sc00023.1.g04430.1.am.mkhc, Zjn_sc00027.1.g05570.1.am.mk, Zjn_sc00031.1.g02390.1.sm.mk, Zjn_sc00047.1.g01600.1.sm.mk, Zjn_sc00049.1.g02490.1.am.mkhc, Zjn_sc00066.1.g02330.1.sm.mkhc, Zjn_sc00088.1.g01060.1.am.mk, Zjn_sc00089.1.g00190.1.am.mkhc, Zjn_sc00135.1.g00520.1.am.mkhc, Zjn_sc00138.1.g00210.1.sm.mkhc, Zjn_sc00144.1.g00330.1.sm.mk, Zjn_sc00181.1.g00240.1.sm.mk, Zjn_sc04840.1.g00010.1.am.mk

MapMan bin: Solute transport > channels > VIC superfamily > cyclic nucleotide-gated cation channel (CNGC)
Identifier: 24.3.2.4
Parent bin: Solute transport > channels > VIC superfamily
